Fatty acid beta-oxidation in Desulfoscipio geothermicus DSM 3669

Class: Lipid metabolism. Proteins placed by automatic annotation (unreviewed entries).

Member: 3-hydroxyacyl-CoA dehydrogenase (EC 1.1.1.35). Genes: SAMN05660706_11142 (A0A1I6DHX7)
  a (3S)-3-hydroxyacyl-CoA + NAD(+) = a 3-oxoacyl-CoA + NADH + H(+) [RHEA:22432]
